Ribosome 50S subunit in Maribacter cobaltidurans B1

Genome GCF_002269385.1 (Bacteroidota); 33 of 33 orthologous groups present.

- RplA, Ribosomal protein L1 (COG0081): CJ263_RS14375 (WP_094997912.1, 229 aa)
- RplB, Ribosomal protein L2 (COG0090): CJ263_RS03595 (WP_094996009.1, 274 aa)
- RplC, Ribosomal protein L3 (COG0087): CJ263_RS03610 (WP_094996012.1, 207 aa)
- RplD, Ribosomal protein L4 (COG0088): CJ263_RS03605 (WP_094996011.1, 210 aa)
- RplE, Ribosomal protein L5 (COG0094): CJ263_RS03550 (WP_094996001.1, 183 aa)
- RplF, Ribosomal protein L6P/L9E (COG0097): CJ263_RS03535 (WP_094995998.1, 180 aa)
- RplI, Ribosomal protein L9 (COG0359): CJ263_RS17885 (WP_094998518.1, 150 aa)
- RplJ, Ribosomal protein L10 (COG0244): CJ263_RS14380 (WP_094997913.1, 171 aa)
- RplK, Ribosomal protein L11 (COG0080): CJ263_RS14370 (WP_094997911.1, 145 aa)
- RplL, Ribosomal protein L7/L12 (COG0222): CJ263_RS14385 (WP_094997914.1, 126 aa)
- RplM, Ribosomal protein L13 (COG0102): CJ263_RS04375 (WP_094999104.1, 151 aa)
- RplN, Ribosomal protein L14 (COG0093): CJ263_RS03560 (WP_027064819.1, 122 aa)
- RplO, Ribosomal protein L15 (COG0200): CJ263_RS03515 (WP_094995995.1, 150 aa)
- RplP, Ribosomal protein L16/L10AE (COG0197): CJ263_RS03575 (WP_094996005.1, 141 aa)
- RplQ, Ribosomal protein L17 (COG0203): CJ263_RS03475 (WP_094995989.1, 190 aa)
- RplR, Ribosomal protein L18 (COG0256): CJ263_RS03530 (WP_094995997.1, 118 aa)
- RplS, Ribosomal protein L19 (COG0335): CJ263_RS17935 (WP_094998528.1, 116 aa)
- RplT, Ribosomal protein L20 (COG0292): CJ263_RS01255 (WP_094995597.1, 114 aa)
- RplU, Ribosomal protein L21 (COG0261): CJ263_RS09760 (WP_094997092.1, 233 aa)
- RplV, Ribosomal protein L22 (COG0091): CJ263_RS03585 (WP_094996007.1, 135 aa)
- RplW, Ribosomal protein L23 (COG0089): CJ263_RS03600 (WP_094996010.1, 96 aa)
- RplX, Ribosomal protein L24 (COG0198): CJ263_RS03555 (WP_094996002.1, 104 aa)
- RplY, Ribosomal protein L25 (general stress protein Ctc) (COG1825): CJ263_RS05765 (WP_094996387.1, 215 aa)
- RpmA, Ribosomal protein L27 (COG0211): CJ263_RS09765 (WP_094997093.1, 86 aa)
- RpmB, Ribosomal protein L28 (COG0227): CJ263_RS14625 (WP_094997960.1, 78 aa)
- RpmC, Ribosomal protein L29 (COG0255): CJ263_RS03570 (WP_094996004.1, 63 aa)
- RpmD, Ribosomal protein L30/L7E (COG1841): CJ263_RS03520 (WP_047246260.1, 59 aa)
- RpmE, Ribosomal protein L31 (COG0254): CJ263_RS17620 (WP_094999296.1, 90 aa)
- RpmF, Ribosomal protein L32 (COG0333): CJ263_RS08675 (WP_094996904.1, 65 aa)
- RpmG, Ribosomal protein L33 (COG0267): CJ263_RS14630 (WP_094997961.1, 60 aa)
- RpmH, Ribosomal protein L34 (COG0230): CJ263_RS17655 (WP_084696363.1, 53 aa)
- RpmI, Ribosomal protein L35 (COG0291): CJ263_RS01250 (WP_068486516.1, 65 aa)
- RpmJ, Ribosomal protein L36 (COG0257): CJ263_RS03500 (WP_010519235.1, 38 aa)
